Tetrahydrofolate biosynthesis in Chitinophaga costaii

Class: Cofactor biosynthesis. Proteins placed by automatic annotation (unreviewed entries).

Sub-pathway: 5,6,7,8-tetrahydrofolate from 7,8-dihydrofolate
Step 1 of 1: dihydrofolate reductase (EC 1.5.1.3). Genes: GA0116948_11796 (A0A1C4FWL3)
  (6S)-5,6,7,8-tetrahydrofolate + NADP(+) = 7,8-dihydrofolate + NADPH + H(+) [RHEA:15009]

Not placed at a step:
Other members. Genes: GA0116948_10985 (A0A1C4EPG4)
